# Pedobacter gandavensis WB7

Carbohydrate-active enzymes of this genome, by CAZy family (locus or protein name [GenBank protein]).
Taxonomy ID: 2679963
Lineage: cellular organisms; Bacteria; Pseudomonadati; FCB group; Bacteroidota/Chlorobiota group; Bacteroidota; Sphingobacteriia; Sphingobacteriales; Sphingobacteriaceae; Pedobacter
Glycoside Hydrolases (GH) in 132 proteins; GlycosylTransferases (GT) in 81 proteins; Polysaccharide Lyases (PL) in 11 proteins; Carbohydrate Esterases (CE) in 11 proteins; Carbohydrate-Binding Modules (CBM) in 18 proteins

GH1 (1): QG516_17750 [WGQ08381.1]
GH2 (9): QG516_00450 (GalB) [WGQ10123.1]; QG516_16675 [WGQ08174.1]; QG516_06665 [WGQ11336.1]; QG516_18185 [WGQ08466.1]; QG516_06670 [WGQ11337.1]; QG516_21895 [WGQ09169.1]; QG516_19940 [WGQ08786.1]; QG516_07600 [WGQ11518.1]; QG516_02075 [WGQ10441.1]
GH3 (5): QG516_21825 [WGQ09155.1]; QG516_17920 [WGQ08415.1]; QG516_19050 [WGQ08630.1]; QG516_14140 [WGQ07704.1]; QG516_11910 (BglX) [WGQ12331.1]
GH13 (3): QG516_17350 [WGQ08303.1]; QG516_17365 [WGQ08306.1]; QG516_19720 [WGQ08744.1]
GH15 (1): QG516_06085 [WGQ11223.1]
GH16 (2): QG516_23235 [WGQ09434.1]; QG516_04345 [WGQ10883.1]
GH16+CBM16 (2): QG516_04335 [WGQ10881.1]; QG516_03080 [WGQ10639.1]
GH18 (4): QG516_15345 [WGQ07934.1]; QG516_10090 (fragment) [WGQ11988.1]; QG516_01480 [WGQ10323.1]; QG516_07810 [WGQ11560.1]
GH20 (17): QG516_13045 [WGQ07494.1]; QG516_11990 [WGQ12347.1]; QG516_03060 [WGQ10635.1]; QG516_22585 [WGQ09306.1]; QG516_25130 [WGQ09800.1]; QG516_08285 [WGQ11649.1]; QG516_18780 [WGQ08576.1]; QG516_00085 [WGQ10053.1]; QG516_08375 [WGQ11666.1]; QG516_01220 [WGQ10272.1]; QG516_04340 [WGQ10882.1]; QG516_23530 [WGQ09488.1]; QG516_19240 [WGQ08652.1]; QG516_01940 [WGQ10414.1]; QG516_08370 [WGQ11665.1]; QG516_01285 [WGQ10285.1]; QG516_18785 [WGQ08577.1]
GH23 (1): QG516_17150 [WGQ08265.1]
GH23+CBM50 (1): QG516_12920 [WGQ12521.1]
GH25 (1): QG516_20295 [WGQ08856.1]
GH27 (2): QG516_03995 [WGQ10815.1]; QG516_04375 [WGQ10889.1]
GH28 (3): QG516_01625 [WGQ10352.1]; QG516_00290 [WGQ10092.1]; QG516_00280 [WGQ10090.1]
GH29 (13): QG516_13375 [WGQ07559.1]; QG516_22815 [WGQ09352.1]; QG516_07565 [WGQ11511.1]; QG516_02195 [WGQ10465.1]; QG516_04775 [WGQ10967.1]; QG516_05905 [WGQ11188.1]; QG516_19885 [WGQ08775.1]; QG516_10155 [WGQ12001.1]; QG516_19935 [WGQ08785.1]; QG516_08150 [WGQ11622.1]; QG516_04495 [WGQ10913.1]; QG516_02830 [WGQ10589.1]; QG516_07580 [WGQ11514.1]
GH29+CBM32 (1): QG516_03050 [WGQ10633.1]
GH30 (2): QG516_17915 [WGQ08414.1]; QG516_19630 [WGQ08726.1]
GH31 (3): QG516_10175 [WGQ12005.1]; QG516_07590 [WGQ11516.1]; QG516_00430 [WGQ10119.1]
GH31+CBM32 (1): QG516_07795 [WGQ11557.1]
GH33 (3): QG516_02890 [WGQ10601.1]; QG516_04100 [WGQ10835.1]; QG516_01235 [WGQ10275.1]
GH36 (1): QG516_00305 [WGQ10095.1]
GH43 (1): QG516_01875 [WGQ10401.1]
GH43+CBM91 (1): QG516_01630 [WGQ10353.1]
GH47 (1): QG516_06770 [WGQ11356.1]
GH55 (1): QG516_07885 (fragment) [WGQ11575.1]
GH65 (2): QG516_17360 [WGQ08305.1]; QG516_03120 [WGQ10647.1]
GH73+CBM50 (2): QG516_15115 [WGQ07890.1]; QG516_15110 [WGQ07889.1]
GH76 (2): QG516_04780 [WGQ10968.1]; QG516_21890 [WGQ09168.1]
GH78 (3): QG516_20380 [WGQ08872.1]; QG516_19145 [WGQ08638.1]; QG516_19520 [WGQ08704.1]
GH84 (1): QG516_13770 [WGQ07635.1]
GH88 (3): QG516_07575 [WGQ11513.1]; QG516_06525 [WGQ11308.1]; QG516_08175 [WGQ11627.1]
GH89 (1): QG516_25135 [WGQ09801.1]
GH92 (6): QG516_21865 [WGQ09163.1]; QG516_20150 [WGQ12598.1]; QG516_21935 [WGQ09177.1]; QG516_00540 [WGQ10141.1]; QG516_21830 [WGQ09156.1]; QG516_23045 [WGQ09398.1]
GH95 (4): QG516_07680 [WGQ11534.1]; QG516_00070 [WGQ10050.1]; QG516_07595 [WGQ11517.1]; QG516_07665 [WGQ11531.1]
GH97 (1): QG516_01845 [WGQ10395.1]
GH105 (3): QG516_01620 [WGQ10351.1]; QG516_16920 [WGQ08222.1]; QG516_02350 [WGQ10495.1]
GH109 (2): QG516_07660 [WGQ11530.1]; QG516_01520 [WGQ10331.1]
GH110 (1): QG516_02505 [WGQ10525.1]
GH123 (1): QG516_02530 [WGQ10530.1]
GH125 (1): QG516_13050 [WGQ07495.1]
GH130 (4): QG516_06830 [WGQ11368.1]; QG516_20620 [WGQ08919.1]; QG516_03400 [WGQ10700.1]; QG516_20535 [WGQ08902.1]
GH136 (1): QG516_18175 [WGQ08464.1]
GH144 (2): QG516_11895 [WGQ12328.1]; QG516_11900 [WGQ12329.1]
GH154 (2): QG516_13060 [WGQ07497.1]; QG516_02345 [WGQ10494.1]
GH156 (1): QG516_02840 [WGQ10591.1]
GH158 (2): QG516_21800 [WGQ09150.1]; QG516_04350 [WGQ10884.1]
GH171 (1): QG516_19560 [WGQ08712.1]
GH177 (1): QG516_18990 [WGQ08618.1]
GHnc (2): QG516_25245 [WGQ09823.1]; QG516_05320 [WGQ11075.1]
GT1 (2): QG516_13425 [WGQ07569.1]; QG516_04950 [WGQ11001.1]
GT2 (25): QG516_13155 (fragment) [WGQ07515.1]; QG516_13525 [WGQ07588.1]; QG516_13150 [WGQ07514.1]; QG516_20440 [WGQ08884.1]; QG516_16805 [WGQ08199.1]; QG516_05700 [WGQ11150.1]; QG516_20450 [WGQ08886.1]; QG516_05395 [WGQ11090.1]; QG516_24315 [WGQ09642.1]; QG516_00910 [WGQ10211.1]; QG516_07960 [WGQ11585.1]; QG516_09545 [WGQ11882.1]; QG516_15755 [WGQ07997.1]; QG516_20520 (fragment) [WGQ08899.1]; QG516_20445 [WGQ08885.1]; QG516_05330 [WGQ11077.1]; QG516_05405 [WGQ11092.1]; QG516_15735 [WGQ07993.1]; QG516_20310 [WGQ08859.1]; QG516_15750 [WGQ07996.1]; QG516_15725 [WGQ07991.1]; QG516_11785 [WGQ12306.1]; QG516_12420 [WGQ12430.1]; QG516_09550 [WGQ11883.1]; QG516_05280 [WGQ11067.1]
GT2+GH26 (1): QG516_21805 [WGQ09151.1]
GT2+GT2 (1): QG516_20375 (fragment) [WGQ12599.1]
GT4 (22): QG516_13120 [WGQ07508.1]; QG516_13520 [WGQ07587.1]; QG516_05325 [WGQ11076.1]; QG516_05645 [WGQ11139.1]; QG516_17135 (BshA) [WGQ08262.1]; QG516_15715 [WGQ07989.1]; QG516_24310 [WGQ09641.1]; QG516_20540 [WGQ08903.1]; QG516_24260 [WGQ09631.1]; QG516_05675 [WGQ11145.1]; QG516_16820 [WGQ08202.1]; QG516_05665 [WGQ11143.1]; QG516_18445 [WGQ08512.1]; QG516_24280 [WGQ09635.1]; QG516_12545 [WGQ12455.1]; QG516_05695 [WGQ11149.1]; QG516_12565 [WGQ12459.1]; QG516_12575 [WGQ12461.1]; QG516_20545 [WGQ08904.1]; QG516_05400 [WGQ11091.1]; QG516_24285 [WGQ09636.1]; QG516_25250 [WGQ09824.1]
GT5 (2): QG516_09065 [WGQ11791.1]; QG516_15660 (fragment) [WGQ07978.1]
GT8 (1): QG516_05380 [WGQ11087.1]
GT14 (2): QG516_05290 (fragment) [WGQ11069.1]; QG516_05365 [WGQ11084.1]
GT19 (1): QG516_11335 (LpxB) [WGQ12229.1]
GT20 (1): QG516_06080 [WGQ11222.1]
GT28 (1): QG516_10250 (MurG) [WGQ12019.1]
GT30 (1): QG516_11770 [WGQ12303.1]
GT51 (5): QG516_18030 (MtgA) [WGQ08437.1]; QG516_16735 [WGQ08185.1]; QG516_14970 [WGQ07863.1]; QG516_05725 [WGQ11154.1]; QG516_01065 (PbpC) [WGQ10241.1]
GT119 (3): QG516_18205 (RodA) [WGQ08470.1]; QG516_06965 [WGQ11392.1]; QG516_10255 [WGQ12020.1]
GTnc (13): QG516_13145 (fragment) [WGQ07513.1]; QG516_05410 [WGQ11093.1]; QG516_20465 [WGQ08889.1]; QG516_16945 (fragment) [WGQ08227.1]; QG516_08960 [WGQ11772.1]; QG516_15730 [WGQ07992.1]; QG516_16250 [WGQ08094.1]; QG516_05275 [WGQ11066.1]; QG516_00740 [WGQ10180.1]; QG516_15710 [WGQ07988.1]; QG516_12570 [WGQ12460.1]; QG516_22160 [WGQ09222.1]; QG516_20240 [WGQ08845.1]
PL1 (3): QG516_24265 [WGQ09632.1]; QG516_00615 [WGQ10156.1]; QG516_05650 [WGQ11140.1]
PL6 (2): QG516_07560 [WGQ11510.1]; QG516_25140 [WGQ09802.1]
PL8 (2): QG516_06545 [WGQ11312.1]; QG516_06555 [WGQ11314.1]
PL10 (1): QG516_01615 (PelA) [WGQ10350.1]
PL17 (1): QG516_25180 [WGQ09810.1]
PL26 (1): QG516_06580 [WGQ11319.1]
PL38 (1): QG516_07585 [WGQ11515.1]
CE4 (1): QG516_17760 [WGQ08383.1]
CE8 (2): QG516_01640 [WGQ10355.1]; QG516_01635 [WGQ10354.1]
CE9 (2): QG516_15545 (NagA) [WGQ07956.1]; QG516_08365 (NagA) [WGQ11664.1]
CE11 (1): QG516_14665 [WGQ07803.1]
CE12 (2): QG516_01650 [WGQ10357.1]; QG516_01645 [WGQ10356.1]
CE14 (1): QG516_19460 (Bshb1) [WGQ08693.1]
CE20 (2): QG516_01230 [WGQ10274.1]; QG516_02245 [WGQ10475.1]
CBM13 (2): QG516_07855 [WGQ11569.1]; QG516_24375 [WGQ09653.1]
CBM32 (3): QG516_13785 [WGQ07638.1]; QG516_13775 [WGQ07636.1]; QG516_18180 [WGQ08465.1]
CBM32+GH29 (1): QG516_19830 [WGQ08764.1]
CBM48+GH13 (1): QG516_10170 (GlgB) [WGQ12004.1]
CBM50+CBM50+CBM50 (1): QG516_08015 [WGQ11596.1]
CBM66 (1): QG516_21885 [WGQ09167.1]
CBMnc (1): QG516_08380 [WGQ11667.1]